A KEGG organism pathway
Organism: Maricurvus nonylphenolicus (Prokaryotes > Bacteria > other Gammaproteobacteria > Maricurvus)
Projected from a reference pathway through KEGG orthologs, so not all of it need apply to this organism.
Only part of this genome's gene assignments is listed here.

[Interactions and regulation (reference wiring, genes placed by orthology)]
  Orthophosphate is linked to phoR (relation type not given).
  phoR activates phoB by phosphorylation.
  phoB induces expression of phoA_1/phoA_2.
  Nitrate/Nitrite is linked to narX (relation type not given).
  narX activates narL by phosphorylation.
  narL induces expression of narH_2 and narI.
  csrA_1/csrA_2 induces expression of gacS.
  gacS activates uvrY by phosphorylation.
  Nitrogen is linked to ntrB (relation type not given).
  ntrB activates ntrC by phosphorylation.
  ntrC induces expression of R50073_06530 [glnA]/R50073_18560 [glnA]/R50073_45510 [glnA].
  pilS activates pilR by phosphorylation.
  pilJ activates pilG and pilH by phosphorylation.
  Fe-enterobactin is linked to pirS (relation type not given).
  fleQ induces expression of fleS.
  fleS activates fleR by phosphorylation.

[Genes]
  narH_2 (R50073_43730): nitrate reductase / nitrite oxidoreductase, beta subunit [K00371; EC 1.7.5.1, 1.7.99.-]
  narI (R50073_43710): nitrate reductase gamma subunit [K00374; EC 1.7.5.1, 1.7.99.-]
  ccoN (R50073_07440): cytochrome c oxidase cbb3-type subunit I [K00404; EC 7.1.1.9]
  ccoO (R50073_07450): cytochrome c oxidase cbb3-type subunit II [K00405]
  ccoP (R50073_07470): cytochrome c oxidase cbb3-type subunit III [K00406]
  petA (R50073_35750): ubiquinol-cytochrome c reductase iron-sulfur subunit [K00411; EC 7.1.1.8]
  phoA_1 (R50073_17520): alkaline phosphatase [K01077; EC 3.1.3.1]
  phoA_2 (R50073_17530): alkaline phosphatase [K01077; EC 3.1.3.1]
  R50073_06530: glutamine synthetase [K01915; EC 6.3.1.2]
  R50073_18560: glutamine synthetase family protein [K01915; EC 6.3.1.2]
  R50073_45510: glutamine synthetase beta-grasp domain-containing protein [K01915; EC 6.3.1.2]
  cpaB (R50073_35900): pilus assembly protein CpaB [K02279]
  dnaA (R50073_00010): chromosomal replication initiator protein [K02313]
  fliA (R50073_27240): RNA polymerase sigma factor FliA [K02405]
  pilG (R50073_47310): twitching motility two-component system response regulator PilG [K02657]
  pilH (R50073_47300): twitching motility two-component system response regulator PilH [K02658]
  pilJ (R50073_47280): twitching motility protein PilJ [K02660]
  pilR (R50073_05270): two-component system, NtrC family, response regulator PilR [K02667]
  pilS (R50073_05280): two-component system, NtrC family, sensor histidine kinase PilS [K02668; EC 2.7.13.3]
  ctpH (R50073_20110): methyl-accepting chemotaxis protein CtpH [K03406]
  R50073_37790: hypothetical protein [K03406]
  csrA_1 (R50073_32080): carbon storage regulator [K03563]
  csrA_2 (R50073_50950): carbon storage regulator [K03563]
  mucD (R50073_29710): serine protease Do [K04771; EC 3.4.21.107]
  phoR (R50073_48360): two-component system, OmpR family, phosphate regulon sensor histidine kinase PhoR [K07636; EC 2.7.13.3]
  phoB (R50073_48350): two-component system, OmpR family, phosphate regulon response regulator PhoB [K07657]
  bfmR (R50073_35100): two-component system, OmpR family, response regulator RstA [K07661]
  narX (R50073_43750): two-component system, NarL family, nitrate/nitrite sensor histidine kinase NarX [K07673; EC 2.7.13.3]
  gacS (R50073_29630): two-component system, NarL family, sensor histidine kinase BarA [K07678; EC 2.7.13.3]
  narL (R50073_43860): two-component system, NarL family, nitrate/nitrite response regulator NarL [K07684]
  uvrY (R50073_25230): two-component system, NarL family, invasion response regulator UvrY [K07689]
  ntrB (R50073_45540): two-component system, NtrC family, nitrogen regulation sensor histidine kinase GlnL [K07708; EC 2.7.13.3]
  ntrC (R50073_45550): two-component system, NtrC family, nitrogen regulation response regulator GlnG [K07712]
  cbrB (R50073_44810): two-component system, NtrC family, response regulator HydG [K07713]
  algZ (R50073_00700): two-component system, LytTR family, sensor histidine kinase AlgZ [K08082; EC 2.7.13.3]
  fleQ (R50073_27580): sigma-54 dependent transcriptional regulator, flagellar regulatory protein [K10941]
  fleS (R50073_27570): two-component system, sensor histidine kinase FlrB [K10942; EC 2.7.13.3]
  fleR (R50073_27560): two-component system, response regulator FlrC [K10943]
  R50073_28950: two-component system, chemotaxis family, response regulator PixH [K11523]
  R50073_10350: hypothetical protein [K11688]
  pirS (R50073_48550): two-component system, OmpR family, sensor histidine kinase PfeS [K19609; EC 2.7.13.3]
  R50073_25260: low molecular weight protein-tyrosine-phosphatase [K25307; EC 3.1.3.48]

The pathway described above: Two-component system - Maricurvus nonylphenolicus
KEGG pathway mny02020
Class: Environmental Information Processing > Signal transduction
